Acetyl-CoA biosynthesis in Faecalibacterium hattorii

Class: Metabolic intermediate biosynthesis. Proteins placed by automatic annotation (unreviewed entries).

Sub-pathway: acetyl-CoA from acetate
Step 1 of 2: acetate kinase (EC 2.7.2.1). Genes: ackA (C4N23_09050, A0A174AQ55)
  acetate + ATP = acetyl phosphate + ADP [RHEA:11352]
